A KEGG organism pathway
Organism: Neisseria zalophi (Prokaryotes > Bacteria > Betaproteobacteria > Neisseria)
The steps and any description are KEGG's general ones. This genome's genes are matched to them by orthology.
Only part of this genome's gene assignments is listed here.

Genes:
  D0T92_10790: DNA-directed RNA polymerase subunit alpha [K03040; EC 2.7.7.6]
  rpoB (D0T92_03500): DNA-directed RNA polymerase subunit beta [K03043; EC 2.7.7.6]
  rpoC (D0T92_03505): DNA-directed RNA polymerase subunit beta' [K03046; EC 2.7.7.6]
  D0T92_07595: DNA-directed RNA polymerase subunit omega [K03060; EC 2.7.7.6]

This pathway is RNA polymerase - Neisseria zalophi.
KEGG pathway nzl03020
Class: Genetic Information Processing > Transcription
